CTP biosynthesis via de novo pathway in Streptomyces kasugaensis

Class: Pyrimidine metabolism. Proteins placed by automatic annotation (unreviewed entries).

Sub-pathway: UDP from UMP (UMPK route)
Step 1 of 1: UMP kinase (EC 2.7.4.22). Genes: pyrH (EYS09_18720, A0A4Q9HT25)
  UMP + ATP = UDP + ADP [RHEA:24400]

Sub-pathway: CTP from UDP
Step 2 of 2: CTP synthase (glutamine hydrolyzing) (EC 6.3.4.2). Genes: pyrG (EYS09_03270, A0A4Q9I087)
  UTP + L-glutamine + ATP + H2O = CTP + L-glutamate + ADP + phosphate + 2 H(+) [RHEA:26426]
  L-glutamine + H2O = L-glutamate + NH4(+) [RHEA:15889]
  UTP + NH4(+) + ATP = CTP + ADP + phosphate + 2 H(+) [RHEA:16597]
